CTP biosynthesis via de novo pathway in Neorhizobium alkalisoli

Class: Pyrimidine metabolism. Proteins placed by automatic annotation (unreviewed entries).

Sub-pathway: UDP from UMP (UMPK route)
Step 1 of 1: UMP kinase (EC 2.7.4.22). Genes: pyrH (FHW37_107215, A0A561QHL1)
  UMP + ATP = UDP + ADP [RHEA:24400]

Sub-pathway: CTP from UDP
Step 2 of 2: CTP synthase (glutamine hydrolyzing) (EC 6.3.4.2). Genes: pyrG (FHW37_11545, A0A561Q7M6)
  UTP + L-glutamine + ATP + H2O = CTP + L-glutamate + ADP + phosphate + 2 H(+) [RHEA:26426]
  L-glutamine + H2O = L-glutamate + NH4(+) [RHEA:15889]
  UTP + NH4(+) + ATP = CTP + ADP + phosphate + 2 H(+) [RHEA:16597]
